# DNA damage response > nucleotide excision repair (NER) > global genome nucleotide excision repair (GG-NER) > DNA repair protein (XPC)

Organism: Triticum dicoccoides
Source: MapMan bin assignment (PLAZA 5.0)

Genes assigned to this bin (2):
- LOC119329882 (DNA repair protein RAD4-like)
- LOC119338366 (DNA repair protein RAD4-like)

Identifier: 14.6.1.2
Parent bin: DNA damage response > nucleotide excision repair (NER) > global genome nucleotide excision repair (GG-NER)
